Methylamine degradation in Fodinibius salinus

Class: One-carbon metabolism. Proteins placed by automatic annotation (unreviewed entries).

Other members. Genes: LX73_1342 (A0A5D3YIG4)
